Organism: Brevundimonas aurantiaca. Proteins placed by automatic annotation (unreviewed entries).

Sub-pathway: lipid IV(A) from (3R)-3-hydroxytetradecanoyl-[acyl-carrier-protein] and UDP-N-acetyl-alpha-D-glucosamine
Step 2 of 6: UDP-3-O-acyl-N-acetylglucosamine deacetylase (EC 3.5.1.108). Genes: lpxC (GGQ93_000484, A0A7W9F8W9)
  a UDP-3-O-[(3R)-3-hydroxyacyl]-N-acetyl-alpha-D-glucosamine + H2O = a UDP-3-O-[(3R)-3-hydroxyacyl]-alpha-D-glucosamine + acetate [RHEA:67816]
Step 6 of 6: tetraacyldisaccharide 4'-kinase (EC 2.7.1.130). Genes: lpxK (GGQ93_000168, A0A7W9F6X2)
  a lipid A disaccharide + ATP = a lipid IVA + ADP + H(+) [RHEA:67840]

Pathway: lipid IV(A) biosynthesis (glycolipid biosynthesis) in Brevundimonas aurantiaca.
